A KEGG organism pathway
Organism: Leptodesmis sichuanensis (Prokaryotes > Bacteria > Cyanobacteriota > Leptodesmis)
Derived from the reference map by orthology, which does not show that the pathway is active here.

## Reactions
- Isopenicillin N <=> Penicillin N (R04147, EC 5.1.1.17). Catalysed by isopenicillin-N epimerase: KIK02_18180.
- Penicillin => Penicilloic acid. Penicillin + H2O <=> Penicilloic acid (R06363, EC 3.5.2.6). Catalysed by beta-lactamase class A: KIK02_07140, KIK02_11535.

This pathway is Penicillin and cephalosporin biosynthesis - Leptodesmis sichuanensis.
KEGG pathway lsc00311
Class: Metabolism > Biosynthesis of other secondary metabolites

Penicillins (Penams) and cephalosporins (cephems) are beta-lactam antibiotics containing 6-aminopenicillanate (6-APA) and 7-aminocephalosporanate (7-ACA) nuclei, respectively. 6-APA and 7-ACA are key intermediates for a variety of semisynthetic penicillin and cephalosporin derivatives. Penicillins are produced only by fungi, while cephalosporins (including cephamycins) are produced by fungi and bacteria. Both antibiotics are synthesized from L-2-aminoadipate, L-cysteine and L-valine through a common pathway. It starts with the condensation of these three amino acids by the non-ribosomal peptide synthetase to form the tripeptide delta-(L-2-aminoadipyl)-L-cysteinyl-D-valine (ACV). The linear ACV tripeptide is then converted to bicyclic isopenicillin N by isopenicillin N synthase, in which the beta-lactam ring is formed. Isopenicillin N is the branch point of penicillin and cephalosporin pathways.
